A KEGG organism pathway
Organism: Sodalis praecaptivus (Prokaryotes > Bacteria > Enterobacteria > Sodalis)
Projected from a reference pathway through KEGG orthologs, so not all of it need apply to this organism.

Reactions:
- (3S,6R)-6-Isopropenyl-3-methyl-2-oxo-oxepanone => (5R)-6-Hydroxy-5-isopropenyl-2-methylhexanoate. (3S,6R)-6-Isopropenyl-3-methyl-2-oxo-oxepanone + H2O <=> (5R)-6-Hydroxy-5-isopropenyl-2-methylhexanoate (R06391, EC 3.1.1.83). Catalysed by epsilon-lactone hydrolase: Sant_2259.
- (4R,7R)-4-Isopropenyl-7-methyl-2-oxo-oxepanone => (3R)-6-Hydroxy-3-isopropenyl-heptanoate. (4R,7R)-4-Isopropenyl-7-methyl-2-oxo-oxepanone + H2O <=> (3R)-6-Hydroxy-3-isopropenyl-heptanoate (R06390, EC 3.1.1.83). Catalysed by epsilon-lactone hydrolase: Sant_2259.
- Perillyl aldehyde => Perillic acid. Perillyl aldehyde + H2O + NAD+ <=> Perillic acid + NADH + H+ (R06366, EC 1.2.1.3). Catalysed by aldehyde dehydrogenase (NAD+): Sant_0684, Sant_P0356.
- (3S,6S)-6-Isopropenyl-3-methyl-2-oxo-oxepanone => (5S)-6-Hydroxy-5-isopropenyl-2-methylhexanoate. (3S,6S)-6-Isopropenyl-3-methyl-2-oxo-oxepanone + H2O <=> (5S)-6-Hydroxy-5-isopropenyl-2-methylhexanoate (R06393, EC 3.1.1.83). Catalysed by epsilon-lactone hydrolase: Sant_2259.
- (4S,7R)-4-Isopropenyl-7-methyl-2-oxo-oxepanone => (3S)-6-Hydroxy-3-isopropenyl-heptanoate. (4S,7R)-4-Isopropenyl-7-methyl-2-oxo-oxepanone + H2O <=> (3S)-6-Hydroxy-3-isopropenyl-heptanoate (R06392, EC 3.1.1.83). Catalysed by epsilon-lactone hydrolase: Sant_2259.

The pathway described above: Limonene and pinene degradation - Sodalis praecaptivus
KEGG pathway sod00903
Class: Metabolism > Metabolism of terpenoids and polyketides
